Isopentenyl diphosphate biosynthesis via DXP pathway in Kyrpidia tusciae DSM 2912

Class: Isoprenoid biosynthesis. Proteins placed by automatic annotation (unreviewed entries).

Sub-pathway: isopentenyl diphosphate from 1-deoxy-D-xylulose 5-phosphate
Step 1 of 6: 1-deoxy-D-xylulose-5-phosphate reductoisomerase (EC 1.1.1.267). Genes: dxr (Btus_1531, D5WPI4)
  2-C-methyl-D-erythritol 4-phosphate + NADP(+) = 1-deoxy-D-xylulose 5-phosphate + NADPH + H(+) [RHEA:13717]
Step 2 of 6: 2-C-methyl-D-erythritol 4-phosphate cytidylyltransferase (EC 2.7.7.60). Genes: ispD (Btus_0127, D5WRP4)
  2-C-methyl-D-erythritol 4-phosphate + CTP + H(+) = 4-CDP-2-C-methyl-D-erythritol + diphosphate [RHEA:13429]
Step 3 of 6: 4-(cytidine 5'-diphospho)-2-C-methyl-D-erythritol kinase (EC 2.7.1.148). Genes: ispE (Btus_0064, D5WRI1)
  4-CDP-2-C-methyl-D-erythritol + ATP = 4-CDP-2-C-methyl-D-erythritol 2-phosphate + ADP + H(+) [RHEA:18437]
Step 4 of 6: 2-C-methyl-D-erythritol 2,4-cyclodiphosphate synthase (EC 4.6.1.12). Genes: ispF (Btus_0128, D5WRP5)
  4-CDP-2-C-methyl-D-erythritol 2-phosphate = 2-C-methyl-D-erythritol 2,4-cyclic diphosphate + CMP [RHEA:23864]
Step 5 of 6: (E)-4-hydroxy-3-methylbut-2-enyl-diphosphate synthase (flavodoxin) (EC 1.17.7.3). Genes: ispG (Btus_1533, D5WPI6)
  (2E)-4-hydroxy-3-methylbut-2-enyl diphosphate + oxidized [flavodoxin] + H2O + 2 H(+) = 2-C-methyl-D-erythritol 2,4-cyclic diphosphate + reduced [flavodoxin] [RHEA:43604]
Step 6 of 6: 4-hydroxy-3-methylbut-2-enyl diphosphate reductase (EC 1.17.7.4). Genes: ispH (Btus_0455, D5WTQ3)
  dimethylallyl diphosphate + 2 oxidized [2Fe-2S]-[ferredoxin] + H2O = (2E)-4-hydroxy-3-methylbut-2-enyl diphosphate + 2 reduced [2Fe-2S]-[ferredoxin] + 2 H(+) [RHEA:24825]
  isopentenyl diphosphate + 2 oxidized [2Fe-2S]-[ferredoxin] + H2O = (2E)-4-hydroxy-3-methylbut-2-enyl diphosphate + 2 reduced [2Fe-2S]-[ferredoxin] + 2 H(+) [RHEA:24488]
